Pathway: Fatty acid degradation - Haloarcula marismortui ATCC 33800
KEGG pathway hsin00071
Organism: Haloarcula marismortui ATCC 33800 (Prokaryotes > Archaea > Methanobacteriota > Haloarcula)
Projected from a reference pathway through KEGG orthologs, so not all of it need apply to this organism.
Class: Metabolism > Lipid metabolism

## beta-Oxidation (module M00087, partly present)
1) Palmitoyl-CoA => trans-Hexadec-2-enoyl-CoA. Palmitoyl-CoA + FAD <=> trans-Hexadec-2-enoyl-CoA + FADH2 (R01279, EC 1.3.8.7). Catalysed by acyl-CoA dehydrogenase: KDQ40_16790, KDQ40_00925.
2) trans-Hexadec-2-enoyl-CoA <=> (S)-3-Hydroxyhexadecanoyl-CoA. Reaction R04738. No gene is listed for this step.
3) (S)-3-Hydroxyhexadecanoyl-CoA <=> 3-Oxopalmitoyl-CoA. Reaction R04737. No gene is listed for this step.
4) 3-Oxopalmitoyl-CoA <=> Tetradecanoyl-CoA + Acetyl-CoA. Tetradecanoyl-CoA + Acetyl-CoA <=> CoA + 3-Oxopalmitoyl-CoA (R03991, EC 2.3.1.16). Catalysed by acetyl-CoA acyltransferase: KDQ40_12780, KDQ40_16890.
5) Tetradecanoyl-CoA => trans-Tetradec-2-enoyl-CoA. Tetradecanoyl-CoA + FAD <=> trans-Tetradec-2-enoyl-CoA + FADH2 (R03990, EC 1.3.8.7). Catalysed by acyl-CoA dehydrogenase: KDQ40_16790, KDQ40_00925.
6) trans-Tetradec-2-enoyl-CoA <=> (S)-3-Hydroxytetradecanoyl-CoA. Reaction R04740. No gene is listed for this step.
7) (S)-3-Hydroxytetradecanoyl-CoA <=> 3-Oxotetradecanoyl-CoA. Reaction R04739. No gene is listed for this step.
8) 3-Oxotetradecanoyl-CoA <=> Lauroyl-CoA + Acetyl-CoA. Lauroyl-CoA + Acetyl-CoA <=> CoA + 3-Oxotetradecanoyl-CoA (R03858, EC 2.3.1.16). Catalysed by acetyl-CoA acyltransferase: KDQ40_12780, KDQ40_16890.
9) Lauroyl-CoA => 2-trans-Dodecenoyl-CoA. Lauroyl-CoA + FAD <=> 2-trans-Dodecenoyl-CoA + FADH2 (R03857, EC 1.3.8.7). Catalysed by acyl-CoA dehydrogenase: KDQ40_16790, KDQ40_00925.
10) 2-trans-Dodecenoyl-CoA <=> (S)-3-Hydroxydodecanoyl-CoA. Reaction R04170. No gene is listed for this step.
11) (S)-3-Hydroxydodecanoyl-CoA <=> 3-Oxododecanoyl-CoA. Reaction R04741. No gene is listed for this step.
12) 3-Oxododecanoyl-CoA <=> Decanoyl-CoA + Acetyl-CoA. Decanoyl-CoA + Acetyl-CoA <=> CoA + 3-Oxododecanoyl-CoA (R04742, EC 2.3.1.16). Catalysed by acetyl-CoA acyltransferase: KDQ40_12780, KDQ40_16890.
13) Decanoyl-CoA => trans-Dec-2-enoyl-CoA. Decanoyl-CoA + FAD <=> trans-Dec-2-enoyl-CoA + FADH2 (R04754, EC 1.3.8.7). Catalysed by acyl-CoA dehydrogenase: KDQ40_16790, KDQ40_00925.
14) trans-Dec-2-enoyl-CoA <=> (S)-Hydroxydecanoyl-CoA. Reaction R04744. No gene is listed for this step.
15) (S)-Hydroxydecanoyl-CoA <=> 3-Oxodecanoyl-CoA. Reaction R04743. No gene is listed for this step.
16) 3-Oxodecanoyl-CoA <=> Octanoyl-CoA + Acetyl-CoA. Octanoyl-CoA + Acetyl-CoA <=> CoA + 3-Oxodecanoyl-CoA (R03778, EC 2.3.1.16). Catalysed by acetyl-CoA acyltransferase: KDQ40_12780, KDQ40_16890.
17) Octanoyl-CoA => trans-Oct-2-enoyl-CoA. Octanoyl-CoA + FAD <=> trans-Oct-2-enoyl-CoA + FADH2 (R03777, EC 1.3.8.7). Catalysed by acyl-CoA dehydrogenase: KDQ40_16790, KDQ40_00925.
18) trans-Oct-2-enoyl-CoA <=> (S)-3-Hydroxyoctanoyl-CoA. Reaction R04746. No gene is listed for this step.
19) (S)-3-Hydroxyoctanoyl-CoA <=> 3-Oxooctanoyl-CoA. Reaction R04745. No gene is listed for this step.
20) 3-Oxooctanoyl-CoA <=> Hexanoyl-CoA + Acetyl-CoA. Hexanoyl-CoA + Acetyl-CoA <=> CoA + 3-Oxooctanoyl-CoA (R04747, EC 2.3.1.16). Catalysed by acetyl-CoA acyltransferase: KDQ40_12780, KDQ40_16890.
21) Hexanoyl-CoA => trans-Hex-2-enoyl-CoA. Hexanoyl-CoA + FAD <=> trans-Hex-2-enoyl-CoA + FADH2 (R04751, EC 1.3.8.1, 1.3.8.7). Catalysed by butyryl-CoA dehydrogenase: KDQ40_04980; acyl-CoA dehydrogenase: KDQ40_16790, KDQ40_00925.
22) trans-Hex-2-enoyl-CoA <=> (S)-Hydroxyhexanoyl-CoA. Reaction R04749. No gene is listed for this step.
23) (S)-Hydroxyhexanoyl-CoA <=> 3-Oxohexanoyl-CoA. Reaction R04748. No gene is listed for this step.
24) 3-Oxohexanoyl-CoA <=> Butanoyl-CoA + Acetyl-CoA. Acetyl-CoA + Butanoyl-CoA <=> CoA + 3-Oxohexanoyl-CoA (R01177, EC 2.3.1.16, 2.3.1.9). Catalysed by acetyl-CoA C-acetyltransferase: KDQ40_09945, KDQ40_16615, KDQ40_16880, KDQ40_05620, KDQ40_05765; acetyl-CoA acyltransferase: KDQ40_12780, KDQ40_16890.
25) Butanoyl-CoA => Crotonoyl-CoA. Butanoyl-CoA + FAD <=> FADH2 + Crotonoyl-CoA (R01175, EC 1.3.8.1, 1.3.8.7). Catalysed by butyryl-CoA dehydrogenase: KDQ40_04980; acyl-CoA dehydrogenase: KDQ40_16790, KDQ40_00925.
26) Crotonoyl-CoA <=> (S)-3-Hydroxybutanoyl-CoA. Reaction R03026. No gene is listed for this step.
27) (S)-3-Hydroxybutanoyl-CoA <=> Acetoacetyl-CoA. Reaction R01975. No gene is listed for this step.
28) Acetoacetyl-CoA <=> Acetyl-CoA. 2 Acetyl-CoA <=> CoA + Acetoacetyl-CoA (R00238, EC 2.3.1.16, 2.3.1.9). Catalysed by acetyl-CoA C-acetyltransferase: KDQ40_09945, KDQ40_16615, KDQ40_16880, KDQ40_05620, KDQ40_05765; acetyl-CoA acyltransferase: KDQ40_12780, KDQ40_16890.

## Further reactions
Hexadecanoic acid <=> Palmitoyl-CoA. ATP + Hexadecanoic acid + CoA <=> AMP + Palmitoyl-CoA + Diphosphate (R01280, EC 6.2.1.3). Catalysed by long-chain-fatty-acid---CoA ligase: KDQ40_05015.
Glutaryl-CoA => Crotonoyl-CoA. Glutaryl-CoA + FAD <=> FADH2 + Crotonoyl-CoA + CO2 (R02487, EC 1.3.8.6). Catalysed by glutaryl-CoA dehydrogenase: KDQ40_00965.
Primary alcohol <=> Aldehyde. Primary alcohol + NAD+ <=> Aldehyde + NADH + H+ (R00623, EC 1.1.1.1). Catalysed by alcohol dehydrogenase: KDQ40_08825, KDQ40_19565, KDQ40_00060, KDQ40_00950.
Aldehyde <=> Fatty acid. Aldehyde + NAD+ + H2O <=> Fatty acid + NADH + H+ (R00631, EC 1.2.1.3). Catalysed by aldehyde dehydrogenase (NAD+): KDQ40_08785, KDQ40_14015, KDQ40_14940, KDQ40_16860, KDQ40_18215, KDQ40_18225, KDQ40_00960, KDQ40_19560.

## Modules complete in this genome
beta-Oxidation, acyl-CoA synthesis (M00086)
